One subsystem of AGORA2 Roseomonas cervicalis ATCC 49957, a genome-scale metabolic model of Roseomonas cervicalis ATCC 49957, version 2.01: 9 reactions and 19 genes.

reaction | equation | compartment | EC | gene rule | PMID
Alanine Racemase | L-alanine <-> D-alanine | cytosol | 5.1.1.1 | HMPREF0731_RS08060 | -
D-alanine--D-alanine ligase (EC 6.3.2.4) | 2 D-alanine + ATP -> ADP + D-Alanyl-D-alanine + H+ + phosphate | cytosol | 6.3.2.4 | - | -
D-Amino acid dehydrogenase | D-alanine + FAD + H2O -> FADH2 + Ammonium + Pyruvate | cytosol | 1.4.99.1 | HMPREF0731_RS14005 or HMPREF0731_RS03195 or HMPREF0731_RS08675 or HMPREF0731_RS16210 | -
ala-L[c]:3-oxopropanoate aminotransferase | 2-methyl-3-oxopropanoate + L-alanine <-> (S)-3-aminoisobutyric acid + Pyruvate | cytosol | 2.6.1.18 | HMPREF0731_RS14150 or HMPREF0731_RS15420 | -
Argininosuccinate Lyase | N(omega)-(L-Arginino)succinate <-> L-arginine + Fumarate | cytosol | 4.3.2.1 | HMPREF0731_RS17995 or HMPREF0731_RS21005 | -
Argininosuccinate Synthase | L-aspartate + ATP + L-citrulline -> AMP + N(omega)-(L-Arginino)succinate + H+ + Diphosphate | cytosol | 6.3.4.5 | HMPREF0731_RS11720 | -
Asparagine Synthase (Glutamine-Hydrolysing) | L-aspartate + ATP + L-glutamine + H2O -> AMP + L-asparagine + L-glutamate + H+ + Diphosphate | cytosol | 6.3.5.4 | HMPREF0731_RS20845 | -
L-Asparagine Amidohydrolase / Cyanoamino Acid Metabolism / Nitrogen Metabolism Ec:3.5.1.1 Ec:3.5.1.38 | L-asparagine + H2O -> L-aspartate + Ammonium | cytosol | 3.5.1.38 | HMPREF0731_RS05475 | -
Aspartate Transaminase | 2-Oxoglutarate + L-aspartate <-> L-glutamate + Oxaloacetate | cytosol | 2.6.1.1 | HMPREF0731_RS00355 or HMPREF0731_RS10860 or HMPREF0731_RS03000 or HMPREF0731_RS10005 or HMPREF0731_RS00805 or HMPREF0731_RS10025 or HMPREF0731_RS20395 | -

Genes: HMPREF0731_RS08060, HMPREF0731_RS17995, HMPREF0731_RS21005, HMPREF0731_RS11720, HMPREF0731_RS20845, HMPREF0731_RS00355, HMPREF0731_RS10860, HMPREF0731_RS03000, HMPREF0731_RS10005, HMPREF0731_RS00805, HMPREF0731_RS10025, HMPREF0731_RS20395, HMPREF0731_RS14005, HMPREF0731_RS03195, HMPREF0731_RS08675, HMPREF0731_RS16210, HMPREF0731_RS14150, HMPREF0731_RS15420, HMPREF0731_RS05475

Subsystem: Alanine and aspartate metabolism